Mismatch repair - Pelodictyon luteolum
KEGG pathway plt03430
Organism: Pelodictyon luteolum (Prokaryotes > Bacteria > Chlorobiota > Pelodictyon)
Genes are placed on KEGG's reference pathway by orthology. The organism may not use every step.
Class: Genetic Information Processing > Replication and repair

## Genes
Plut_0447: DNA mismatch repair protein MutS-like protein [K07456]
Plut_1981: DNA mismatch repair protein MutL [K03572]
Plut_0453: ATP-dependent DNA helicase PcrA [K03657; EC 5.6.2.4]
Plut_0340: Exodeoxyribonuclease VII large subunit [K03601; EC 3.1.11.6]
Plut_0164: Exodeoxyribonuclease VII small subunit [K03602; EC 3.1.11.6]
Plut_0462: exonuclease RecJ [K07462; EC 3.1.-.-]
Plut_0115: single-strand binding protein [K03111]
Plut_0261: single-strand binding protein [K03111]
Plut_1262: DNA polymerase III, alpha subunit [K02337; EC 2.7.7.7]
Plut_0001: DNA polymerase III, beta subunit [K02338; EC 2.7.7.7]
Plut_1322: DNA-directed DNA polymerase [K02343; EC 2.7.7.7]
Plut_0260: DNA polymerase III, delta subunit [K02340; EC 2.7.7.7]
Plut_1602: DNA-directed DNA polymerase [K02341; EC 2.7.7.7]
Plut_0528: Exonuclease [K02342; EC 2.7.7.7]
Plut_1010: DNA polymerase III, epsilon subunit [K02342; EC 2.7.7.7]
Plut_1699: DNA ligase (NAD+) [K01972; EC 6.5.1.2]
